# Pentose and glucuronate interconversions - Methyloligella sp. GL2
KEGG pathway metg00040
Organism: Methyloligella sp. GL2 (Prokaryotes > Bacteria > Alphaproteobacteria > Methyloligella)
Projected from a reference pathway through KEGG orthologs, so not all of it need apply to this organism.
Class: Metabolism > Carbohydrate metabolism

Reactions
UDP-glucose <=> UDP-glucuronate. UDP-glucose + H2O + 2 NAD+ <=> UDP-glucuronate + 2 NADH + 2 H+ (R00286, EC 1.1.1.22). Catalysed by UDPglucose 6-dehydrogenase: HT051_07575.
D-Glucose 1-phosphate => UDP-glucose. UTP + D-Glucose 1-phosphate <=> Diphosphate + UDP-glucose (R00289, EC 2.7.7.9). Catalysed by UTP--glucose-1-phosphate uridylyltransferase: galU (HT051_04400).
D-Ribulose 5-phosphate <=> D-Xylulose 5-phosphate (R01529, EC 5.1.3.1). Catalysed by ribulose-phosphate 3-epimerase: HT051_10820.
